# Degradation of flavonoids - Acidipropionibacterium acidipropionici ATCC 4875
KEGG pathway pbo00946
Organism: Acidipropionibacterium acidipropionici ATCC 4875 (Prokaryotes > Bacteria > Actinomycetota > Acidipropionibacterium)
The steps and any description are KEGG's general ones. This genome's genes are matched to them by orthology.
Class: Metabolism > Biosynthesis of other secondary metabolites

Flavonoids are polyphenolic compounds with the C6-C3-C6 skeleton structure. Natural flavonoids, including their O-glycoside and C-glycoside forms, are synthesized as plant secondary metabolites and thus ubiquitously found in foods of plant origin. Because of the potential health benefits of dietary flavonoids, there has been much interest in characterizing the involvement of gut microbiome and identifying key metabolites and their interactions. For example, equol metabolized from soy products is known to have estrogenic activity.

## Reactions
  Daidzin => Daidzein. Daidzin + H2O <=> Daidzein + beta-D-Glucose (R13051, EC 3.2.1.21). Catalysed by beta-glucosidase: PACID_01920, PACID_19970, PACID_31860; beta-glucosidase: PACID_18180.
  Genistin => Genistein. Genistin + H2O <=> Genistein + beta-D-Glucose (R13052, EC 3.2.1.21). Catalysed by beta-glucosidase: PACID_01920, PACID_19970, PACID_31860; beta-glucosidase: PACID_18180.
  Rutin => Isoquercitrin. Rutin + H2O <=> Isoquercitrin + beta-L-Rhamnose (R13063, EC 3.2.1.40). Catalysed by alpha-L-rhamnosidase: PACID_05790.
  Isoquercitrin => Quercetin. Isoquercitrin + H2O <=> Quercetin + beta-D-Glucose (R13065, EC 3.2.1.21). Catalysed by beta-glucosidase: PACID_01920, PACID_19970, PACID_31860; beta-glucosidase: PACID_18180.
  Naringin => Naringenin 7-O-beta-D-glucoside. Naringin + H2O <=> Naringenin 7-O-beta-D-glucoside + beta-L-Rhamnose (R13064, EC 3.2.1.40). Catalysed by alpha-L-rhamnosidase: PACID_05790.
  Naringenin 7-O-beta-D-glucoside => Naringenin. Naringenin 7-O-beta-D-glucoside + H2O <=> Naringenin + beta-D-Glucose (R13081, EC 3.2.1.21). Catalysed by beta-glucosidase: PACID_01920, PACID_19970, PACID_31860; beta-glucosidase: PACID_18180.
